A KEGG organism pathway
Organism: Duffyella gerundensis (Prokaryotes > Bacteria > Enterobacteria > Duffyella)
Genes are placed on KEGG's reference pathway by orthology. The organism may not use every step.

Interactions and regulation (reference wiring, genes placed by orthology)
* yfhO activates sseA.
* yfhO activates EM595_0260 [tusA].
* EM595_0260 [tusA] activates dsrE.
* dsrE activates EM595_0360 [tusC] and tusE.
* tusE activates trmU by binding.
* moaD binds moeB/EM595_p0405 [moeZR].
* moaD activates moaE.
* yfhO activates moeB/EM595_p0405 [moeZR].
* EM595_0361 [tusB] activates EM595_0360 [tusC].
* yfhO activates thiI.

Genes
* yfhO (EM595_2683): putative L-cysteine desulfurase [K04487; EC 2.8.1.7]
* sseA (EM595_2679): 3-mercaptopyruvate sulfurtransferase [K01011; EC 2.8.1.1, 2.8.1.2]
* EM595_0260: hypothetical protein [K04085; EC 2.8.1.-]
* EM595_0361: hypothetical protein [K07237]
* EM595_0360: hypothetical protein [K07236]
* dsrE (EM595_0359): putative intracellular sulfur reduction protein [K07235; EC 2.8.1.-]
* tusE (EM595_1341): Sulfurtransferase TusE [K11179; EC 2.8.1.-]
* trmU (EM595_1483): tRNA (5-methylaminomethyl-2-thiouridylate)-methyltransferase [K00566; EC 2.8.1.13]
* moaE (EM595_1167): Molybdopterin-converting factor subunit 2 [K03635; EC 2.8.1.12]
* moaA (EM595_1163): Molybdenum cofactor biosynthesis protein A [K03639; EC 4.1.99.22]
* moaD (EM595_1166): Molybdopterin-converting factor subunit 1 [K03636]
* moeB (EM595_1227): Molybdopterin biosynthesis protein moeB [K21029; EC 2.7.7.80]
* EM595_p0405: thiazole biosynthesis protein ThiF [K21147; EC 2.7.7.80, 2.7.7.-, 2.8.1.11, 2.8.1.-]
* moaC (EM595_1165): Molybdenum cofactor biosynthesis protein C [K03637; EC 4.6.1.17]
* mog (EM595_0673): Molybdopterin biosynthesis mog protein [K03831; EC 2.7.7.75]
* moaB (EM595_1164): Molybdenum cofactor biosynthesis protein B [K03638; EC 2.7.7.75]
* thiI (EM595_0961): Thiamine biosynthesis protein thiI [K03151; EC 2.8.1.4]
* EM595_p0403: hypothetical protein [K03154]

The pathway described above: Sulfur relay system - Duffyella gerundensis
KEGG pathway ege04122
Class: Genetic Information Processing > Folding, sorting and degradation
